fumitremorgin C biosynthesis in Penicillium roqueforti
Subsystem of Proqueforti (Penicillium-GEMs), a genome-scale metabolic model of Penicillium roqueforti. It holds 3 reactions and 4 genes.
The model file names no subsystems; reactions are grouped by the subsystem or pathway that their identifiers have in BiGG, VMH, KEGG or MetaCyc, so a group may be only a fragment of its pathway.

1. no name ENZRXN-22948 (RXN-14413)
   H+ + NADPH + oxygen + tryprostatin B -> NADP+ + H2O + 6-hydroxytryprostatin B  (CCO-CYTOSOL)
   Genes: PROQFM164_S01g001210 or PROQFM164_S02g000443

2. no name ENZRXN-22945 (RXN-15642)
   L-tryptophan + 2 ATP + L-proline -> brevianamide F + 2 H+ + 2 ADP + 2 phosphate  (CCO-CYTOSOL)
   Genes: PROQFM164_S04g000303

3. no name ENZRXN-22949 (RXN-14416)
   NADPH + oxygen + H+ + tryprostatin B -> demethoxyfumitremorgin C + NADP+ + 2 H2O  (CCO-CYTOSOL)
   Genes: PROQFM164_S14g000012